L-kynurenine degradation in Kribbella voronezhensis

Class: Amino-acid degradation. Proteins placed by automatic annotation (unreviewed entries).

Sub-pathway: L-alanine and anthranilate from L-kynurenine
Step 1 of 1: kynureninase (EC 3.7.1.3). Genes: kynU (EV138_5156, A0A4R7TIV0)
  L-kynurenine + H2O = anthranilate + L-alanine + H(+) [RHEA:16813]
  3-hydroxy-L-kynurenine + H2O = 3-hydroxyanthranilate + L-alanine + H(+) [RHEA:25143]
